Glycogen biosynthesis in [Pasteurella] mairii

Class: Glycan biosynthesis. Proteins placed by automatic annotation (unreviewed entries).

Member: glucose-1-phosphate adenylyltransferase (EC 2.7.7.27). Genes: glgC (NCTC10699_00788, A0A379B3V4)
  alpha-D-glucose 1-phosphate + ATP + H(+) = ADP-alpha-D-glucose + diphosphate [RHEA:12120]
Member: starch synthase (EC 2.4.1.21). Genes: glgA (NCTC10699_00789, A0A379B3Z5)
  [(1->4)-alpha-D-glucosyl](n) + ADP-alpha-D-glucose = [(1->4)-alpha-D-glucosyl](n+1) + ADP + H(+) [RHEA:18189]
Other members. Genes: glgB (NCTC10699_00786, A0A379B4H1)
